A KEGG organism pathway
Organism: Actinoalloteichus sp. GBA129-24 (Prokaryotes > Bacteria > Actinomycetota > Actinoalloteichus)
Derived from the reference map by orthology, which does not show that the pathway is active here.

## Reaction sequence 1
1. D-Fructose 6-phosphate => D-Glucosamine 6-phosphate. L-Glutamine + D-Fructose 6-phosphate <=> L-Glutamate + D-Glucosamine 6-phosphate (R00768, EC 2.6.1.16). Catalysed by glutamine---fructose-6-phosphate transaminase (isomerizing): UA75_02000, UA75_28525.
2. D-Glucosamine 6-phosphate <=> alpha-D-Glucosamine 1-phosphate. alpha-D-Glucosamine 1-phosphate <=> D-Glucosamine 6-phosphate (R02060, EC 5.4.2.10). Catalysed by phosphoglucosamine mutase: UA75_28560.
3. alpha-D-Glucosamine 1-phosphate => N-Acetyl-alpha-D-glucosamine 1-phosphate. Acetyl-CoA + alpha-D-Glucosamine 1-phosphate <=> CoA + N-Acetyl-alpha-D-glucosamine 1-phosphate (R05332, EC 2.3.1.157). Catalysed by bifunctional UDP-N-acetylglucosamine pyrophosphorylase / glucosamine-1-phosphate N-acetyltransferase: UA75_03735.
4. N-Acetyl-alpha-D-glucosamine 1-phosphate => UDP-N-acetyl-alpha-D-glucosamine. UTP + N-Acetyl-alpha-D-glucosamine 1-phosphate <=> Diphosphate + UDP-N-acetyl-alpha-D-glucosamine (R00416, EC 2.7.7.23). Catalysed by bifunctional UDP-N-acetylglucosamine pyrophosphorylase / glucosamine-1-phosphate N-acetyltransferase: UA75_03735.
5. UDP-N-acetyl-alpha-D-glucosamine => UDP-N-acetyl-3-(1-carboxyvinyl)-D-glucosamine. Phosphoenolpyruvate + UDP-N-acetyl-alpha-D-glucosamine <=> UDP-N-acetyl-3-(1-carboxyvinyl)-D-glucosamine + Orthophosphate (R00660, EC 2.5.1.7). Catalysed by UDP-N-acetylglucosamine 1-carboxyvinyltransferase: UA75_07090.
6. UDP-N-acetyl-3-(1-carboxyvinyl)-D-glucosamine => UDP-N-acetylmuramate. UDP-N-acetylmuramate + NAD+ <=> UDP-N-acetyl-3-(1-carboxyvinyl)-D-glucosamine + NADH + H+ (R03191, EC 1.3.1.98). Catalysed by UDP-N-acetylmuramate dehydrogenase: UA75_02185. Alternatively: UDP-N-acetylmuramate + NADP+ <=> UDP-N-acetyl-3-(1-carboxyvinyl)-D-glucosamine + NADPH + H+ (R03192, EC 1.3.1.98). Catalysed by UDP-N-acetylmuramate dehydrogenase: UA75_02185.

## Reaction sequence 2
1. alpha-D-Galactose => alpha-D-Galactose 1-phosphate. ATP + alpha-D-Galactose <=> ADP + alpha-D-Galactose 1-phosphate (R01092, EC 2.7.1.6). Catalysed by galactokinase: UA75_08700.
2. alpha-D-Galactose 1-phosphate <=> UDP-alpha-D-galactose. UDP-glucose + alpha-D-Galactose 1-phosphate <=> D-Glucose 1-phosphate + UDP-alpha-D-galactose (R00955, EC 2.7.7.12). Catalysed by UDPglucose--hexose-1-phosphate uridylyltransferase: UA75_03320.

## Reaction sequence 3
1. UDP-glucose <=> UDP-alpha-D-galactose (R00291, EC 5.1.3.2). Catalysed by UDP-glucose 4-epimerase: UA75_00645, UA75_02280, UA75_08695, UA75_13130.
2. UDP-alpha-D-galactose <=> UDP-alpha-D-galactofuranose (R00505, EC 5.4.99.9). Catalysed by UDP-galactopyranose mutase: UA75_00680.

## Reaction sequence 4 (genes listed for only part of it)
1. alpha-D-Glucose => alpha-D-Glucose 6-phosphate. ATP + alpha-D-Glucose <=> ADP + alpha-D-Glucose 6-phosphate (R01786, EC 2.7.1.2). Catalysed by glucokinase: UA75_08870, UA75_25420, UA75_30015. Alternatively: Polyphosphate + alpha-D-Glucose <=> Polyphosphate + alpha-D-Glucose 6-phosphate (R02189, EC 2.7.1.63). Catalysed by polyphosphate glucokinase: UA75_08415.
2. alpha-D-Glucose 6-phosphate <=> D-Glucose 1-phosphate. Reaction R00959. No gene is listed for this step.
3. D-Glucose 1-phosphate <=> UDP-glucose. UTP + D-Glucose 1-phosphate <=> Diphosphate + UDP-glucose (R00289, EC 2.7.7.9). Catalysed by UTP--glucose-1-phosphate uridylyltransferase: UA75_02125, UA75_03365.

## Reaction sequence 5 (genes listed for only part of it)
1. 1,6-Anhydro-N-acetyl-beta-muramate => N-Acetylmuramic acid 6-phosphate. ATP + 1,6-Anhydro-N-acetyl-beta-muramate + H2O <=> ADP + N-Acetylmuramic acid 6-phosphate (R12755, EC 2.7.1.170). Catalysed by anhydro-N-acetylmuramic acid kinase: UA75_26080.
2. N-Acetylmuramic acid 6-phosphate => N-Acetylmuramate. N-Acetylmuramic acid 6-phosphate + H2O <=> N-Acetylmuramate + Orthophosphate (R11785, EC 3.1.3.105). Catalysed by N-acetyl-D-muramate 6-phosphate phosphatase: UA75_16415.
3. N-Acetylmuramate => N-Acetylmuramic acid alpha-1-phosphate. Reaction R11024. No gene is listed for this step.
4. N-Acetylmuramic acid alpha-1-phosphate => UDP-N-acetylmuramate. Reaction R11025. No gene is listed for this step.

## Reaction sequence 6 (genes listed for only part of it)
1. D-Fructose 6-phosphate <=> D-Mannose 6-phosphate. D-Mannose 6-phosphate <=> D-Fructose 6-phosphate (R00772, EC 5.3.1.8). Catalysed by mannose-6-phosphate isomerase: UA75_27160.
2. D-Mannose 6-phosphate <=> D-Mannose 1-phosphate (R01818, EC 5.4.2.8). Catalysed by phosphomannomutase: UA75_27175, UA75_27810.
3. D-Mannose 1-phosphate <=> GDP-mannose. Reaction R00885. No gene is listed for this step.

## Further reactions
  UDP-glucose => UDP-glucuronate. UDP-glucose + H2O + 2 NAD+ <=> UDP-glucuronate + 2 NADH + 2 H+ (R00286, EC 1.1.1.22). Catalysed by UDPglucose 6-dehydrogenase: UA75_10410.
  D-Glucosamine 6-phosphate => D-Fructose 6-phosphate. D-Glucosamine 6-phosphate + H2O <=> D-Fructose 6-phosphate + Ammonia (R00765, EC 3.5.99.6). Catalysed by glucosamine-6-phosphate deaminase: UA75_22660.
  UDP-N-acetyl-alpha-D-glucosamine <=> UDP-N-acetyl-D-mannosamine (R00420, EC 5.1.3.14). Catalysed by UDP-N-acetylglucosamine 2-epimerase (non-hydrolysing): UA75_02115.
  Chitin => N-Acetyl-D-glucosamine. Chitin + H2O <=> N-Acetyl-D-glucosamine + Chitin (R01206, EC 3.2.1.14). Catalysed by chitinase: UA75_01130, UA75_27840.
  N-Acetyl-D-glucosamine 6-phosphate => D-Glucosamine 6-phosphate. N-Acetyl-D-glucosamine 6-phosphate + H2O <=> D-Glucosamine 6-phosphate + Acetate (R02059, EC 3.5.1.25). Catalysed by N-acetylglucosamine-6-phosphate deacetylase: UA75_22655, UA75_30020.
  N-Acetyl-D-glucosamine => N-Acetyl-D-glucosamine 6-phosphate. Protein N(pi)-phospho-L-histidine + N-Acetyl-D-glucosamine <=> Protein histidine + N-Acetyl-D-glucosamine 6-phosphate (R05199, EC 2.7.1.193). Catalysed by sugar PTS system EIIA component: UA75_12195; N-acetylglucosamine PTS system EIICBA or EIICB component: UA75_12180.
  Chitin => Chitobiose. Chitin + H2O <=> Chitobiose + Chitin (R02334, EC 3.2.1.14). Catalysed by chitinase: UA75_01130, UA75_27840.
  Chitobiose => N-Acetyl-D-glucosamine. Chitobiose + H2O <=> 2 N-Acetyl-D-glucosamine (R00022, EC 3.2.1.52). Catalysed by beta-N-acetylhexosaminidase: UA75_01375, UA75_01995; hexosaminidase: UA75_20345.
  N-Acetylmuramic acid 6-phosphate <=> N-Acetyl-D-glucosamine 6-phosphate. (R)-Lactate + N-Acetyl-D-glucosamine 6-phosphate <=> N-Acetylmuramic acid 6-phosphate + H2O (R08555, EC 4.2.1.126). Catalysed by N-acetylmuramic acid 6-phosphate etherase: UA75_01335.
  N-Acetylmuramate => N-Acetylmuramic acid 6-phosphate. N-Acetylmuramate + Protein N(pi)-phospho-L-histidine <=> N-Acetylmuramic acid 6-phosphate + Protein histidine (R08559, EC 2.7.1.192). Catalysed by sugar PTS system EIIA component: UA75_12195.
  alpha-D-Glucose 6-phosphate <=> beta-D-Fructose 6-phosphate (R02740, EC 5.3.1.9). Catalysed by glucose-6-phosphate isomerase: UA75_12490.
  alpha-D-Glucose 6-phosphate <=> D-Fructose 6-phosphate (R13199, EC 5.3.1.9). Catalysed by glucose-6-phosphate isomerase: UA75_12490.
  D-Glucose 1-phosphate <=> ADP-glucose. ATP + D-Glucose 1-phosphate <=> Diphosphate + ADP-glucose (R00948, EC 2.7.7.27). Catalysed by glucose-1-phosphate adenylyltransferase: UA75_04685.
  D-Glucose 1-phosphate <=> CDP-glucose. CTP + D-Glucose 1-phosphate <=> Diphosphate + CDP-glucose (R00956, EC 2.7.7.33). Catalysed by glucose-1-phosphate cytidylyltransferase: UA75_29360.
  D-Glucose 1-phosphate => dTDP-glucose. dTTP + D-Glucose 1-phosphate <=> Diphosphate + dTDP-glucose (R02328, EC 2.7.7.24). Catalysed by glucose-1-phosphate thymidylyltransferase: UA75_02755.
  UDP-L-arabinose <=> UDP-L-arabinofuranose (R09009, EC 5.4.99.9). Catalysed by UDP-galactopyranose mutase: UA75_00680.
  Arabinan => L-Arabinose. Arabinan + H2O <=> Arabinan + L-Arabinose (R01762, EC 3.2.1.55). Catalysed by alpha-L-arabinofuranosidase: UA75_04005.
  D-Fructose => D-Fructose 6-phosphate. ATP + D-Fructose <=> ADP + D-Fructose 6-phosphate (R00760, EC 2.7.1.4). Catalysed by fructokinase: UA75_28765.
  D-Glucose => alpha-D-Glucose 6-phosphate. Protein N(pi)-phospho-L-histidine + D-Glucose <=> Protein histidine + alpha-D-Glucose 6-phosphate (R02738, EC 2.7.1.199). Catalysed by sugar PTS system EIIA component: UA75_12195.

Name of this pathway: Amino sugar and nucleotide sugar metabolism - Actinoalloteichus sp. GBA129-24
KEGG pathway acti00520
Class: Metabolism > Glycan biosynthesis and metabolism

## Modules complete in this genome
  UDP-Gal biosynthesis, Gal => UDP-Gal (M00554)
  UDP-GlcNAc biosynthesis, prokaryotes, Fru-6P => UDP-GlcNAc (M00909)
  UDP-MurNAc biosynthesis, Fru-6P => UDP-MurNAc (M00995)
  UDP-Galf biosynthesis, UDP-Glc => UDP-Galf (M01004)
